Regulon: Seita.3G355500 targets
Species: Setaria italica
Database: PlantRegMap
Method: promoter scan with the factor's binding motif, no further support

Genes with the motif in their promoter (645):
Seita.6G246200, Seita.9G065400, Seita.2G168000, Seita.9G416800, Seita.7G066200, Seita.2G402400, Seita.9G381900, Seita.2G040600, Seita.3G247600, Seita.3G338700, Seita.7G130400, Seita.3G193500, Seita.4G113900, Seita.3G236600, Seita.2G028000, Seita.8G094400, Seita.1G209600, Seita.2G118800, Seita.6G153600, Seita.7G091400, Seita.2G046400, Seita.9G575800, Seita.8G074700, Seita.1G144000, Seita.1G017900,
Seita.2G242000, Seita.6G064100, Seita.1G366900, Seita.4G046100, Seita.3G258800, Seita.3G087700, Seita.7G128000, Seita.9G384400, Seita.7G320800, Seita.8G120200, Seita.1G062800, Seita.1G134700, Seita.2G145700, Seita.4G291100, Seita.6G117700, Seita.5G269800, Seita.9G292900, Seita.4G132500, Seita.5G456300, Seita.7G013500, Seita.6G085300, Seita.9G087700, Seita.9G057200, Seita.7G204900, Seita.5G341500,
Seita.7G196100, Seita.9G477500, Seita.1G237500, Seita.5G306400, Seita.5G262700, Seita.2G425400, Seita.4G042200, Seita.3G156900, Seita.6G096400, Seita.5G306300, Seita.5G150200, Seita.3G043500, Seita.9G407300, Seita.8G146600, Seita.3G030700, Seita.8G216300, Seita.5G116100, Seita.4G202400, Seita.8G246100, Seita.5G419600, Seita.5G054000, Seita.9G120700, Seita.2G172700, Seita.1G369100, Seita.6G062000,
Seita.2G007500, Seita.2G165700, Seita.4G050600, Seita.8G030800, Seita.9G205200, Seita.7G142400, Seita.7G036100, Seita.9G113900, Seita.1G092200, Seita.3G166100, Seita.2G283100, Seita.8G161900, Seita.4G031300, Seita.2G012400, Seita.2G346200, Seita.8G184600, Seita.9G296200, Seita.9G408900, Seita.9G445800, Seita.2G072600, Seita.6G112100, Seita.3G392200, Seita.3G240000, Seita.9G476300, Seita.4G072000,
Seita.3G185800, Seita.4G087400, Seita.9G462100, Seita.6G145000, Seita.9G344700, Seita.1G324000, Seita.2G267900, Seita.2G088300, Seita.7G109300, Seita.6G201000, Seita.5G146200, Seita.7G203200, Seita.9G376300, Seita.6G209300, Seita.1G139300, Seita.9G117600, Seita.5G001000, Seita.8G192600, Seita.2G049800, Seita.2G042100, Seita.2G054400, Seita.3G346100, Seita.4G059200, Seita.9G372300, Seita.5G219100,
Seita.9G188200, Seita.2G125400, Seita.2G236300, Seita.9G418700, Seita.6G185400, Seita.6G147800, Seita.2G153800, Seita.9G286300, Seita.9G538500, Seita.3G328000, Seita.2G040700, Seita.9G581100, Seita.2G068500, Seita.9G270100, Seita.8G122700, Seita.1G097200, Seita.4G003600, Seita.1G205100, Seita.5G010200, Seita.3G002500, Seita.2G003100, Seita.1G069500, Seita.4G170500, Seita.4G282800, Seita.4G206100,
Seita.4G235700, Seita.8G169700, Seita.4G031900, Seita.2G096500, Seita.7G208300, Seita.3G295800, Seita.4G153800, Seita.7G067800, Seita.7G053600, Seita.2G308800, Seita.3G336500, Seita.3G044000, Seita.5G252800, Seita.3G069700, Seita.6G194100, Seita.7G012800, Seita.1G166300, Seita.2G041300, Seita.9G298500, Seita.6G096700, Seita.2G040900, Seita.3G050700, Seita.4G248500, Seita.3G192600, Seita.2G229300,
Seita.9G449000, Seita.9G283000, Seita.6G244000, Seita.2G017000, Seita.9G476900, Seita.9G070000, Seita.7G271100, Seita.8G237600, Seita.5G090000, Seita.4G074100, Seita.9G147700, Seita.4G283800, Seita.6G012000, Seita.2G165800, Seita.2G086200, Seita.1G150300, Seita.3G040600, Seita.2G262600, Seita.8G198400, Seita.1G049200, Seita.7G103500, Seita.9G309200, Seita.9G201900, Seita.9G285600, Seita.8G184200,
Seita.9G352500, Seita.8G152400, Seita.2G090700, Seita.8G020900, Seita.7G158200, Seita.7G315800, Seita.5G319800, Seita.2G128100, Seita.6G143200, Seita.9G511400, Seita.1G193100, Seita.7G221500, Seita.1G097100, Seita.4G036000, Seita.1G088900, Seita.4G071200, Seita.1G351000, Seita.9G341100, Seita.3G061200, Seita.2G016200, Seita.6G022800, Seita.5G031400, Seita.9G465000, Seita.7G034300, Seita.9G206700,
Seita.3G299900, Seita.7G118200, Seita.3G362200, Seita.3G291300, Seita.4G259300, Seita.9G103900, Seita.8G087700, Seita.8G044700, Seita.6G043000, Seita.7G037900, Seita.4G124300, Seita.2G210500, Seita.2G129100, Seita.9G361800, Seita.3G310300, Seita.3G379200, Seita.7G034200, Seita.9G549300, Seita.8G149100, Seita.5G429200, Seita.9G044200, Seita.7G316300, Seita.5G112300, Seita.9G290100, Seita.2G022800,
Seita.5G181500, Seita.5G342400, Seita.2G328400, Seita.8G008900, Seita.9G360300, Seita.9G308900, Seita.6G166300, Seita.1G060900, Seita.1G123600, Seita.9G290400, Seita.5G009500, Seita.5G150500, Seita.5G112200, Seita.2G136600, Seita.3G235800, Seita.1G122400, Seita.5G326700, Seita.7G287200, Seita.4G202500, Seita.3G006900, Seita.8G054200, Seita.4G137500, Seita.9G373200, Seita.2G330200, Seita.5G203700,
Seita.7G308700, Seita.3G150300, Seita.7G140100, Seita.4G196200, Seita.9G223600, Seita.3G292800, Seita.3G337100, Seita.9G269700, Seita.2G019200, Seita.3G272400, Seita.3G277900, Seita.2G125800, Seita.8G137600, Seita.4G112300, Seita.1G014600, Seita.1G195300, Seita.7G176600, Seita.8G074800, Seita.9G168000, Seita.3G389300, Seita.4G221700, Seita.8G173600, Seita.4G044700, Seita.7G053700, Seita.6G110200,
Seita.1G014800, Seita.9G279800, Seita.1G176200, Seita.1G234100, Seita.5G271100, Seita.9G260000, Seita.7G287800, Seita.9G558200, Seita.1G287700, Seita.8G036100, Seita.9G098400, Seita.5G433300, Seita.8G055100, Seita.9G546000, Seita.9G374200, Seita.8G150700, Seita.5G396000, Seita.5G007100, Seita.9G019200, Seita.3G313200, Seita.2G114700, Seita.5G345400, Seita.8G020800, Seita.8G241100, Seita.9G187300,
Seita.9G501300, Seita.8G120700, Seita.5G173300, Seita.7G043600, Seita.7G252000, Seita.8G012000, Seita.1G310800, Seita.2G375800, Seita.3G244800, Seita.2G180700, Seita.6G139200, Seita.9G104400, Seita.6G174500, Seita.3G274900, Seita.9G065300, Seita.2G041000, Seita.4G167400, Seita.5G335100, Seita.7G282800, Seita.5G329800, Seita.9G575900, Seita.3G403900, Seita.3G266200, Seita.2G150500, Seita.6G231900,
Seita.1G070500, Seita.9G127100, Seita.J012000, Seita.7G103600, Seita.3G136700, Seita.9G076500, Seita.7G303100, Seita.2G437900, Seita.4G090900, Seita.9G222000, Seita.6G233700, Seita.5G466500, Seita.9G019500, Seita.1G025400, Seita.4G045400, Seita.9G436100, Seita.6G054000, Seita.1G207200, Seita.6G079700, Seita.1G353000, Seita.1G001900, Seita.5G124800, Seita.8G090200, Seita.6G090300, Seita.7G124700,
Seita.3G317100, Seita.5G158600, Seita.2G404900, Seita.9G091800, Seita.9G354500, Seita.6G018000, Seita.2G026800, Seita.3G344500, Seita.6G170000, Seita.4G125700, Seita.5G359500, Seita.5G056000, Seita.1G026000, Seita.5G150700, Seita.3G109000, Seita.3G261900, Seita.5G449500, Seita.J003200, Seita.3G114000, Seita.9G366700, Seita.7G128200, Seita.3G110500, Seita.8G200600, Seita.5G202000, Seita.2G198100,
Seita.1G039100, Seita.7G293100, Seita.2G017900, Seita.1G142000, Seita.5G192600, Seita.5G146100, Seita.2G242300, Seita.2G162600, Seita.5G308900, Seita.3G136600, Seita.5G077800, Seita.9G579400, Seita.5G141700, Seita.1G245200, Seita.1G307800, Seita.8G179600, Seita.8G193500, Seita.9G307100, Seita.1G005500, Seita.4G285700, Seita.2G307000, Seita.8G194800, Seita.2G182900, Seita.8G038300, Seita.5G367200,
Seita.4G047800, Seita.5G203400, Seita.9G402200, Seita.3G116400, Seita.5G278400, Seita.5G016400, Seita.9G451300, Seita.2G312000, Seita.4G240600, Seita.J022200, Seita.5G383100, Seita.4G196100, Seita.7G308800, Seita.3G294800, Seita.1G228000, Seita.1G080800, Seita.1G202800, Seita.8G133000, Seita.2G205100, Seita.5G002300, Seita.9G016800, Seita.5G263300, Seita.1G196800, Seita.5G195900, Seita.8G074000,
Seita.1G032700, Seita.1G026800, Seita.5G238700, Seita.6G047000, Seita.9G297200, Seita.3G301500, Seita.9G484400, Seita.7G245000, Seita.6G098900, Seita.8G215900, Seita.1G331200, Seita.2G160400, Seita.4G035500, Seita.1G258600, Seita.3G152200, Seita.3G159400, Seita.2G026300, Seita.4G172400, Seita.1G019300, Seita.9G014400, Seita.8G216800, Seita.7G280700, Seita.2G054600, Seita.9G348900, Seita.1G032200,
Seita.5G339900, Seita.4G195900, Seita.2G039000, Seita.3G408600, Seita.6G201200, Seita.9G253500, Seita.9G570600, Seita.6G145600, Seita.5G339800, Seita.9G555000, Seita.9G063300, Seita.1G370600, Seita.3G075900, Seita.5G215900, Seita.3G033200, Seita.2G087700, Seita.7G246600, Seita.7G286200, Seita.7G037400, Seita.5G427500, Seita.4G250800, Seita.9G076600, Seita.2G090600, Seita.7G278900, Seita.4G074900,
Seita.9G297100, Seita.7G321700, Seita.1G185600, Seita.5G463700, Seita.7G321100, Seita.7G332100, Seita.4G102800, Seita.2G198700, Seita.2G183300, Seita.3G337700, Seita.3G005000, Seita.2G116100, Seita.6G236400, Seita.2G216100, Seita.J003000, Seita.3G336300, Seita.2G442800, Seita.3G279100, Seita.2G019100, Seita.9G364600, Seita.9G471400, Seita.6G240700, Seita.2G267400, Seita.7G267800, Seita.1G344500,
Seita.2G166000, Seita.1G335800, Seita.7G242600, Seita.3G202300, Seita.2G050300, Seita.8G187000, Seita.6G239500, Seita.4G134600, Seita.7G093400, Seita.4G028600, Seita.7G150500, Seita.5G149400, Seita.8G202700, Seita.9G281600, Seita.2G056600, Seita.3G213100, Seita.7G066700, Seita.2G119200, Seita.3G169600, Seita.2G108000, Seita.3G138900, Seita.9G491300, Seita.7G022200, Seita.4G130300, Seita.2G161800,
Seita.5G228400, Seita.4G247400, Seita.6G248400, Seita.3G338000, Seita.5G220200, Seita.6G148600, Seita.5G308700, Seita.8G242300, Seita.1G071500, Seita.3G152300, Seita.3G405000, Seita.5G113500, Seita.8G066000, Seita.3G193200, Seita.9G391300, Seita.4G173300, Seita.1G250200, Seita.1G348200, Seita.7G291500, Seita.J012300, Seita.7G090000, Seita.9G196800, Seita.6G216400, Seita.7G313100, Seita.1G355200,
Seita.9G295700, Seita.3G067900, Seita.2G369000, Seita.3G294600, Seita.9G036800, Seita.8G145000, Seita.9G157200, Seita.2G210600, Seita.2G041200, Seita.1G038700, Seita.9G103700, Seita.1G258500, Seita.4G240900, Seita.5G426700, Seita.J004200, Seita.2G343000, Seita.2G298000, Seita.5G377400, Seita.9G332300, Seita.8G021500, Seita.2G404800, Seita.9G285800, Seita.1G310100, Seita.8G190700, Seita.1G276900,
Seita.3G116100, Seita.2G119300, Seita.1G032000, Seita.5G045500, Seita.5G277700, Seita.7G226800, Seita.8G059000, Seita.5G042800, Seita.2G000700, Seita.8G211000, Seita.7G214400, Seita.9G358300, Seita.4G160300, Seita.1G368800, Seita.2G153100, Seita.8G136500, Seita.2G169900, Seita.5G392000, Seita.3G032200, Seita.9G362100, Seita.9G449500, Seita.5G227900, Seita.2G012500, Seita.2G348600, Seita.2G349900,
Seita.9G403900, Seita.7G055600, Seita.2G414100, Seita.9G247500, Seita.5G080700, Seita.9G155900, Seita.1G273000, Seita.3G178900, Seita.9G390600, Seita.5G033500, Seita.9G086900, Seita.6G091700, Seita.3G040400, Seita.7G310100, Seita.2G115600, Seita.1G285100, Seita.4G052000, Seita.9G281500, Seita.8G170700, Seita.8G051100
